Pathway: C5-Branched dibasic acid metabolism - Thomasclavelia ramosa
KEGG pathway erm00660
Organism: Thomasclavelia ramosa (Prokaryotes > Bacteria > other Bacillota > Thomasclavelia)
The steps and any description are KEGG's general ones. This genome's genes are matched to them by orthology.
Class: Metabolism > Carbohydrate metabolism

Isoleucine biosynthesis, pyruvate => 2-oxobutanoate (module M00535, partly present)
Step 1: Pyruvate => (R)-2-Methylmalate. Reaction R07399. No gene is listed for this step.
Step 2: (R)-2-Methylmalate <=> 2-Methylmaleate. (R)-2-Methylmalate <=> 2-Methylmaleate + H2O (R03896, EC 4.2.1.35). Catalysed by 3-isopropylmalate/(R)-2-methylmalate dehydratase large subunit: leuC (EYR00_14225); 3-isopropylmalate/(R)-2-methylmalate dehydratase small subunit: leuD (EYR00_14220).
Step 3: 2-Methylmaleate <=> D-erythro-3-Methylmalate. 2-Methylmaleate + H2O <=> D-erythro-3-Methylmalate (R03898, EC 4.2.1.35). Catalysed by 3-isopropylmalate/(R)-2-methylmalate dehydratase large subunit: leuC; 3-isopropylmalate/(R)-2-methylmalate dehydratase small subunit: leuD.
Step 4: D-erythro-3-Methylmalate <=> 2-Oxobutanoate. 2-Oxobutanoate + CO2 + NADH + H+ <=> D-erythro-3-Methylmalate + NAD+ (R00994, EC 1.1.1.85). Catalysed by 3-isopropylmalate dehydrogenase: leuB (EYR00_14215).

Further reactions
Pyruvate => (S)-2-Acetolactate. (S)-2-Acetolactate + CO2 <=> 2 Pyruvate (R00226, EC 2.2.1.6). Catalysed by acetolactate synthase I/II/III large subunit: ilvB (EYR00_14205); acetolactate synthase I/III small subunit: ilvN (EYR00_14235).
